L-arginine biosynthesis in Flavobacterium segetis

Class: Amino-acid biosynthesis. Proteins placed by automatic annotation (unreviewed entries).

Sub-pathway: N(2)-acetyl-L-ornithine from L-glutamate
Step 2 of 4: acetylglutamate kinase (EC 2.7.2.8). Genes: argB (SAMN05444396_1062, A0A1M5HYH1)
  N-acetyl-L-glutamate + ATP = N-acetyl-L-glutamyl 5-phosphate + ADP [RHEA:14629]
Step 3 of 4: N-acetyl-gamma-glutamyl-phosphate reductase (EC 1.2.1.38). Genes: argC (SAMN05444396_1068, A0A1M5HZ18)
  N-acetyl-L-glutamate 5-semialdehyde + phosphate + NADP(+) = N-acetyl-L-glutamyl 5-phosphate + NADPH + H(+) [RHEA:21588]

Sub-pathway: carbamoyl phosphate from bicarbonate
Step 1 of 1: carbamoyl-phosphate synthase (glutamine-hydrolyzing) (EC 6.3.5.5). Genes: carA (SAMN05444396_10760, A0A1M5IHH2)
  hydrogencarbonate + L-glutamine + 2 ATP + H2O = carbamoyl phosphate + L-glutamate + 2 ADP + phosphate + 2 H(+) [RHEA:18633]
  L-glutamine + H2O = L-glutamate + NH4(+) [RHEA:15889]

Sub-pathway: L-arginine from L-ornithine and carbamoyl phosphate
Step 3 of 3: argininosuccinate lyase (EC 4.3.2.1). Genes: argH (SAMN05444396_108115, A0A1M5IYA6)
  2-(N(omega)-L-arginino)succinate = fumarate + L-arginine [RHEA:24020]

Not placed at a step:
Member: N-succinylornithine carbamoyltransferase (EC 2.1.3.11). Genes: argF' (SAMN05444396_1063, A0A1M5HYG9)
  N(2)-succinyl-L-ornithine + carbamoyl phosphate = N(2)-succinyl-L-citrulline + phosphate + H(+) [RHEA:25884]
Other members. Genes: SAMN05444396_10610 (A0A1M5HYS5)
